MapMan bin: Protein homeostasis > ubiquitin-proteasome system > membrane-associated protein degradation > ER-associated protein degradation (ERAD)
Species: Secale cereale
Database: MapMan bin assignment (PLAZA 5.0)
Identifier: 19.2.4.2
Parent bin: Protein homeostasis > ubiquitin-proteasome system > membrane-associated protein degradation
Child terms with annotated genes: Protein homeostasis > ubiquitin-proteasome system > membrane-associated protein degradation > ER-associated protein degradation (ERAD) > HRD1 E3 ubiquitin ligase complex (9); Protein homeostasis > ubiquitin-proteasome system > membrane-associated protein degradation > ER-associated protein degradation (ERAD) > substrate extraction (2); Protein homeostasis > ubiquitin-proteasome system > membrane-associated protein degradation > ER-associated protein degradation (ERAD) > substrate processing (5); Protein homeostasis > ubiquitin-proteasome system > membrane-associated protein degradation > ER-associated protein degradation (ERAD) > delivery to proteasome (8)

Protein homeostasis > ubiquitin-proteasome system > membrane-associated protein degradation > ER-associated protein degradation (ERAD) > HRD1 E3 ubiquitin ligase complex (9):
- GWHGASIY016593
- GWHGASIY020510
- GWHGASIY020515
- GWHGASIY024508
- GWHGASIY028211
- GWHGASIY035910
- GWHGASIY035911
- GWHGASIY035924
- GWHGASIY038431

Protein homeostasis > ubiquitin-proteasome system > membrane-associated protein degradation > ER-associated protein degradation (ERAD) > substrate extraction (2):
- GWHGASIY001605
- GWHGASIY009404

Protein homeostasis > ubiquitin-proteasome system > membrane-associated protein degradation > ER-associated protein degradation (ERAD) > substrate processing (5):
GWHGASIY008029, GWHGASIY008349, GWHGASIY039024, GWHGASIY041427, GWHGASIY041436

Protein homeostasis > ubiquitin-proteasome system > membrane-associated protein degradation > ER-associated protein degradation (ERAD) > delivery to proteasome (8):
- GWHGASIY031546
- GWHGASIY031750
- GWHGASIY026450
- GWHGASIY002504
- GWHGASIY031426
- GWHGASIY029786
- GWHGASIY020664
- GWHGASIY026089
